A KEGG organism pathway
Organism: Flavobacterium ammonificans (Prokaryotes > Bacteria > Bacteroidota > Flavobacterium)
Projected from a reference pathway through KEGG orthologs, so not all of it need apply to this organism.

[Reactions]
* Glutaryl-CoA => Crotonoyl-CoA. Glutaryl-CoA + Electron-transferring flavoprotein <=> Crotonoyl-CoA + Reduced electron-transferring flavoprotein + CO2 (R02488, EC 1.3.8.6). Catalysed by glutaryl-CoA dehydrogenase: gcdH (SHINM13_08050).
* Acetoacetyl-CoA => Acetyl-CoA. 2 Acetyl-CoA <=> CoA + Acetoacetyl-CoA (R00238, EC 2.3.1.9). Catalysed by acetyl-CoA C-acetyltransferase: SHINM13_18000.
* L-2-Aminoadipate 6-semialdehyde <=> L-2-Aminoadipate (R13037). Catalysed by L-aminoadipate-semialdehyde dehydrogenase: pcd (SHINM13_06860).
* [Dihydrolipoyllysine-residue succinyltransferase] S-glutaryldihydrolipoyllysine => Glutaryl-CoA. Glutaryl-CoA + Enzyme N6-(dihydrolipoyl)lysine <=> CoA + [Dihydrolipoyllysine-residue succinyltransferase] S-glutaryldihydrolipoyllysine (R02571, EC 2.3.1.61). Catalysed by 2-oxoglutarate dehydrogenase E2 component (dihydrolipoamide succinyltransferase): sucB (SHINM13_07880), bfmBB (SHINM13_19700).
* Enzyme N6-(dihydrolipoyl)lysine => Enzyme N6-(lipoyl)lysine. Enzyme N6-(dihydrolipoyl)lysine + NAD+ <=> Enzyme N6-(lipoyl)lysine + NADH + H+ (R07618, EC 1.8.1.4). Catalysed by dihydrolipoyl dehydrogenase: lpdA2 (SHINM13_13070), lpdA1 (SHINM13_15230).
* 4-Trimethylammoniobutanal => 4-Trimethylammoniobutanoate. 4-Trimethylammoniobutanal + NAD+ + H2O <=> 4-Trimethylammoniobutanoate + NADH + H+ (R03283, EC 1.2.1.3). Catalysed by aldehyde dehydrogenase (NAD+): aldH (SHINM13_15330).

This pathway is Lysine degradation - Flavobacterium ammonificans.
KEGG pathway fao00310
Class: Metabolism > Amino acid metabolism
